Pathway: Homologous recombination - Azonexus hydrophilus
KEGG pathway ahv03440
Organism: Azonexus hydrophilus (Prokaryotes > Bacteria > Betaproteobacteria > Azonexus)
The steps and any description are KEGG's general ones. This genome's genes are matched to them by orthology.
Class: Genetic Information Processing > Replication and repair

## Genes
  recJ (AADV58_11820): (GenBank) single-stranded-DNA-specific exonuclease RecJ [K07462; EC 3.1.-.-]
  ssb (AADV58_15960): (GenBank) single-stranded DNA-binding protein [K03111]
  ssb (AADV58_17280): (GenBank) single-stranded DNA-binding protein [K03111]
  recO (AADV58_09720): (GenBank) DNA repair protein RecO [K03584]
  recR (AADV58_05805): (GenBank) recombination mediator RecR [K06187]
  recA (AADV58_01940): (GenBank) recombinase RecA [K03553]
  polA (AADV58_00655): (GenBank) DNA polymerase I [K02335; EC 2.7.7.7]
  ruvA (AADV58_02280): (GenBank) Holliday junction branch migration protein RuvA [K03550]
  ruvB (AADV58_02290): (GenBank) Holliday junction branch migration DNA helicase RuvB [K03551; EC 5.6.2.4]
  ruvC (AADV58_02275): (GenBank) crossover junction endodeoxyribonuclease RuvC [K01159; EC 3.1.21.10]
  AADV58_11395: RNA-binding domain-containing protein [K03655; EC 5.6.2.4]
  recG (AADV58_16410): (GenBank) ATP-dependent DNA helicase RecG [K03655; EC 5.6.2.4]
  AADV58_17320: DEAD/DEAH box helicase [K03655; EC 5.6.2.4]
  dnaE (AADV58_04270): (GenBank) DNA polymerase III subunit alpha [K02337; EC 2.7.7.7]
  dnaN (AADV58_01700): (GenBank) DNA polymerase III subunit beta [K02338; EC 2.7.7.7]
  dnaX (AADV58_05795): (GenBank) DNA polymerase III subunit gamma/tau [K02343; EC 2.7.7.7]
  holA (AADV58_05215): (GenBank) DNA polymerase III subunit delta [K02340; EC 2.7.7.7]
  holB (AADV58_10060): (GenBank) DNA polymerase III subunit delta' [K02341; EC 2.7.7.7]
  AADV58_09245: exonuclease domain-containing protein [K02342; EC 2.7.7.7]
  dnaQ (AADV58_10820): (GenBank) DNA polymerase III subunit epsilon [K02342; EC 2.7.7.7]
  AADV58_12365: hypothetical protein [K02342; EC 2.7.7.7]
  AADV58_12380: exonuclease domain-containing protein [K02342; EC 2.7.7.7]
  AADV58_13920: DNA polymerase III subunit chi [K02339; EC 2.7.7.7]
  AADV58_01480: primosomal protein N' [K04066; EC 5.6.2.4]
  priB (AADV58_13020): (GenBank) primosomal replication protein N [K02686]
